# mRNA surveillance pathway - Naumovozyma castellii
KEGG pathway ncs03015
Organism: Naumovozyma castellii (Eukaryotes > Fungi > Ascomycetes > Saccharomycetes)
Projected from a reference pathway through KEGG orthologs, so not all of it need apply to this organism.
Class: Genetic Information Processing > Translation

[Interactions and regulation (reference wiring, genes placed by orthology)]
NCAS0A04130/NCAS0F01920 binds NCAS0D03580 and NCAS0A07730.
NCAS0B01210 binds NCAS0B02710.
The complex of NCAS0H00600 + NCAS0D02950 + NCAS0C03360 + NCAS0F02680 + NCAS0A11480 binds the complex of NCAS0C04450 + NCAS0H03450 + NCAS0H02930 + NCAS0B04450/NCAS0H01100/NCAS0H02660 + NCAS0B03020 + NCAS0G01400.
NCAS0C01210 binds NCAS0A02660.
NCAS0A07540 binds the complex of NCAS0A05830/NCAS0C05640 + NCAS0A08160.
NCAS0A10010/NCAS0C04600 binds NCAS0A03680/NCAS0E03880.
NCAS0I02330 binds the complex of NCAS0A07730 + NCAS0H01720 + NCAS0B05240.
The complex of NCAS0A07730 + NCAS0H01720 + NCAS0B05240 binds NCAS0B03210.
NCAS0B03210 binds NCAS0A03680/NCAS0E03880.
NCAS0A03380/NCAS0G00390 binds NCAS0C05020/NCAS0G03270.

[Genes]
NCAS0A04130 (NCAS_0A04130): uncharacterized protein [K12882]
NCAS0F01920 (NCAS_0F01920): uncharacterized protein [K12882]
NCAS0D03580 (NCAS_0D03580): nuclear cap-binding protein subunit CBC2 [K12883]
NCAS0B05240 (NCAS_0B05240): uncharacterized protein [K14328]
NCAS0A10430 (NCAS_0A10430): ATP-dependent RNA helicase FAL1 [K13025; EC 5.6.2.7]
NCAS0A11840 (NCAS_0A11840): RNA-binding protein YRA1 [K12881]
NCAS0G00610 (NCAS_0G00610): ATP-dependent RNA helicase DBP5 [K18655; EC 5.6.2.7]
NCAS0C02570 (NCAS_0C02570): nucleoporin GLE1 [K18723]
NCAS0C01210 (NCAS_0C01210): uncharacterized protein [K14284]
NCAS0A02660 (NCAS_0A02660): uncharacterized protein [K14543]
NCAS0H01290 (NCAS_0H01290): mRNA (guanine-N7)-methyltransferase [K00565; EC 2.1.1.56]
NCAS0A07700 (NCAS_0A07700): uncharacterized protein [K14396]
NCAS0A04960 (NCAS_0A04960): polynucleotide adenylyltransferase PAP1 [K14376; EC 2.7.7.19]
NCAS0B01210 (NCAS_0B01210): cleavage polyadenylation factor subunit CLP1 [K14399; EC 2.7.1.78]
NCAS0B02710 (NCAS_0B02710): uncharacterized protein [K14400]
NCAS0F02680 (NCAS_0F02680): cleavage/polyadenylation factor CFT1 [K14401]
NCAS0C03360 (NCAS_0C03360): cleavage polyadenylation factor subunit CFT2 [K14402]
NCAS0D02950 (NCAS_0D02950): cleavage polyadenylation factor subunit YSH1 [K14403; EC 3.1.27.-]
NCAS0A11480 (NCAS_0A11480): cleavage polyadenylation factor RNA-binding subunit YTH1 [K14404]
NCAS0H00600 (NCAS_0H00600): cleavage polyadenylation factor subunit FIP1 [K14405]
NCAS0H02930 (NCAS_0H02930): cleavage polyadenylation factor subunit MPE1 [K15541]
NCAS0C04450 (NCAS_0C04450): cleavage polyadenylation factor subunit PFS2 [K15542]
NCAS0H03450 (NCAS_0H03450): WD-repeat containing protein SWD2 [K14962]
NCAS0B03020 (NCAS_0B03020): RNA-processing protein REF2 [K15543]
NCAS0B04450 (NCAS_0B04450): type 1 serine/threonine-protein phosphatase catalytic subunit GLC7 [K06269; EC 3.1.3.16]
NCAS0H01100 (NCAS_0H01100): protein-serine/threonine phosphatase [K06269; EC 3.1.3.16]
NCAS0H02660 (NCAS_0H02660): salt homeostasis regulator [K06269; EC 3.1.3.16]
NCAS0G01400 (NCAS_0G01400): RNA polymerase II subunit [K15544; EC 3.1.3.16]
NCAS0A05830 (NCAS_0A05830): uncharacterized protein [K14407]
NCAS0C05640 (NCAS_0C05640): cleavage polyadenylation factor subunit PTI1 [K14407]
NCAS0A08160 (NCAS_0A08160): cleavage polyadenylation factor subunit RNA14 [K14408]
NCAS0A07540 (NCAS_0A07540): RNA-processing protein PTA1 [K06100]
NCAS0A10010 (NCAS_0A10010): uncharacterized protein [K14411]
NCAS0C04600 (NCAS_0C04600): uncharacterized protein [K14411]
NCAS0A03680 (NCAS_0A03680): polyadenylate-binding protein [K13126]
NCAS0E03880 (NCAS_0E03880): uncharacterized protein [K13126]
NCAS0I02330 (NCAS_0I02330): translation termination factor eRF1 [K03265]
NCAS0B03210 (NCAS_0B03210): translation termination factor GTPase eRF3 [K03267]
NCAS0A07730 (NCAS_0A07730): ATP-dependent RNA helicase NAM7 [K14326; EC 5.6.2.5, 5.6.2.3]
NCAS0H01720 (NCAS_0H01720): uncharacterized protein [K14327]
NCAS0A13850 (NCAS_0A13850): phosphoprotein phosphatase 2A catalytic subunit PPH21 [K04382; EC 3.1.3.16]
NCAS0E03680 (NCAS_0E03680): uncharacterized protein [K04382; EC 3.1.3.16]
NCAS0F01570 (NCAS_0F01570): protein phosphatase 2A structural subunit TPD3 [K03456]
NCAS0B04470 (NCAS_0B04470): uncharacterized protein [K04354]
NCAS0B05510 (NCAS_0B05510): protein phosphatase 2A regulatory subunit CDC55 [K04354]
NCAS0I00590 (NCAS_0I00590): protein phosphatase 2A regulatory subunit RTS1 [K11584]
NCAS0A03380 (NCAS_0A03380): ribosome dissociation factor GTPase HBS1 [K14416]
NCAS0G00390 (NCAS_0G00390): uncharacterized protein [K14416]
NCAS0C05020 (NCAS_0C05020): uncharacterized protein [K06965]
NCAS0G03270 (NCAS_0G03270): uncharacterized protein [K06965]
